Organism: Stenomitos frigidus ULC18. Proteins placed by automatic annotation (unreviewed entries).

Member: cellulose synthase (UDP-forming) (EC 2.4.1.12). Genes: bcsA (C7B82_08925, A0A2T1ECJ0)
  [(1->4)-beta-D-glucosyl](n) + UDP-alpha-D-glucose = [(1->4)-beta-D-glucosyl](n+1) + UDP + H(+) [RHEA:19929]

Pathway: bacterial cellulose biosynthesis (glycan metabolism) in Stenomitos frigidus ULC18.
